Organism: Rattus norvegicus (translated from human by orthology)

Regulation collected from pathway and interaction resources:
1. Signalling regulators without a cited paper, each activates [this gene product]: A0A8I6A2T9, Ctnnb1, Lef1, Ptk2b [Wang]
2. A0A0G2JSI8 regulates transcription of [this gene product] [HTRIdb; PMID 20610535]
3. Ctnnb1 induces transcription of [this gene product] [GOA; PMID 24115276]
4. Foxp3 regulates transcription of [this gene product] [HTRIdb; PMID 20554955]
5. Nr4a2 induces transcription of [this gene product] [GOA; PMID 24115276]
6. Binding partners, no direction known: Col1a2 [HINT, HuRI, IntAct; PMID 26871637, 32296183]; Kcnip2 [HINT, SPIKE; PMID 17353931, 33961781, 17145710]; Psen2 [HPRD, Lit-BM-17; PMID 11847232]

Target: Kcnip4
Identifier: A0A8I5ZMG1